Lipoprotein biosynthesis (diacylglyceryl transfer) in Xanthobacter versatilis

Class: Protein modification. Proteins placed by automatic annotation (unreviewed entries).

Member: phosphatidylglycerol--prolipoprotein diacylglyceryl transferase (EC 2.5.1.145). Genes: lgt (Xaut_2548, A7IIE7)
  L-cysteinyl-[prolipoprotein] + a 1,2-diacyl-sn-glycero-3-phospho-(1'-sn-glycerol) = an S-1,2-diacyl-sn-glyceryl-L-cysteinyl-[prolipoprotein] + sn-glycerol 1-phosphate + H(+) [RHEA:56712]
